Organism: Citrullus lanatus

Inferred computationally, by protein orthology, from the curated rice pathway; names of forms and residue numbers follow that pathway's proteins.

Steps:

Step 1: pyruvate + CoA-SH + NAD+ => acetyl-CoA + CO2 + NADH + H+
Inputs: PYR + CoA-SH + NAD+
Outputs: Ac-CoA + CO2 + NADH + H+
Location: mitochondrial matrix
Catalysed by: PDH complex, obsolete pyruvate dehydrogenase activity
Where:
  PYR = pyruvate
  CoA-SH = coenzyme A(4-)
  Ac-CoA = acetyl-CoA(4-)
  PDH complex = complex of 12 LPD E3:FAD complex, 20 PDH E1 heterotetramer, 20 PDH E2 trimer
  LPD E3:FAD complex = complex of FAD, LPDE3
  LPDE3 = any of LPDE3-1 (LOC_OS01G22520.1) (Cla021813), LPDE3-2 (LOC_OS05G06750.1) (Cla021813)
  PDH E1 heterotetramer = complex of 2 Ghost homologue of PDHE1A, 2 Ghost homologue of PDHE1B, 2 FAD
  PDH E2 trimer = complex of 3 Ghost homologue of PDHE2
Leads on, in another pathway, to: oxaloacetate + acetyl-CoA + H2O => citrate + CoA-SH

Members (1): Cla021813

Name of the pathway: Mitochondrial pyruvate metabolism
Plant Reactome R-CLA-1119351; GO: pyruvate catabolic process (GO:0042867)

Parent pathway: Generation of precursor metabolites and energy